IMP biosynthesis via salvage pathway in Anaerobacillus arseniciselenatis

Class: Purine metabolism. Proteins placed by automatic annotation (unreviewed entries).

Sub-pathway: IMP from hypoxanthine
Step 1 of 1: hypoxanthine phosphoribosyltransferase (EC 2.4.2.8). Genes: BKP35_06755 (A0A1S2LPN9)
  GMP + diphosphate = guanine + 5-phospho-alpha-D-ribose 1-diphosphate [RHEA:25424]
  IMP + diphosphate = hypoxanthine + 5-phospho-alpha-D-ribose 1-diphosphate [RHEA:17973]
